TRNA-queuosine biosynthesis in Herminiimonas arsenicoxydans

Class: tRNA modification. Proteins placed by automatic annotation (unreviewed entries).

Member: preQ1 synthase (EC 1.7.1.13). Genes: queF (HEAR2862, A4G8Y9)
  7-aminomethyl-7-carbaguanine + 2 NADP(+) = 7-cyano-7-carbaguanine + 2 NADPH + 3 H(+) [RHEA:13409]
Member: epoxyqueuosine reductase (EC 1.17.99.6). Genes: queH (HEAR3362, A4GAC7)
  epoxyqueuosine(34) in tRNA + AH2 = queuosine(34) in tRNA + A + H2O [RHEA:32159]
